One subsystem of EMBL GEMs Streptobacillus moniliformis DSM 12112, a genome-scale metabolic model of Streptobacillus moniliformis DSM 12112: 65 reactions and 40 genes.
The model file names no subsystems; reactions are grouped by the subsystem or pathway that their identifiers have in BiGG, VMH, KEGG or MetaCyc, so a group may be only a fragment of its pathway.

reaction | equation | compartment | EC | gene rule | PMID
5-dehydro-D-gluconate reductase | 5-Dehydro-D-gluconate + H+ + NADPH ⇌ D-Gluconate + NADP+ | cytosol | 1.1.1.69 | SMON_RS06650 [WP_041794098_1] | -
N-acetylmuramate 6-phosphate hydrolase | N-acetylmuramate 6-phosphate + H2O → N-Acetyl-D-glucosamine 6-phosphate + D-Lactate | cytosol | 4.2.1.126 | WP_012858987.1 | -
N-acetylglucosamine-6-phosphate deacetylase | N-Acetyl-D-glucosamine 6-phosphate + H2O → Acetate + D-Glucosamine 6-phosphate | cytosol | 3.5.1.25 | nagA [WP_012859246_1] | -
Glucosamine-6-phosphate deaminase | D-Glucosamine 6-phosphate + H2O → D-Fructose 6-phosphate + Ammonium | cytosol | 3.5.99.6 | SMON_RS00730 [WP_012858195_1] or nagB [WP_012859210_1] | -
Mannose-6-phosphate isomerase | D-Mannose 6-phosphate ⇌ D-Fructose 6-phosphate | cytosol | 5.3.1.8 | SMON_RS06790 [WP_012859321_1] | -
N-acetylmannosamine 6-phosphate epimerase | N-Acetyl-D-mannosamine 6-phosphate ⇌ N-Acetyl-D-glucosamine 6-phosphate | cytosol | 5.1.3.9 | SMON_RS05320 [WP_012859060_1] | -
N-Acetylneuraminate lyase | N-Acetylneuraminate → N-Acetyl-D-mannosamine + Pyruvate | cytosol | 4.1.3.3 | SMON_RS05310 [WP_012859058_1] | -
Adenosine hydrolase | Adenosine + H2O → Adenine + D-Ribose | cytosol | 3.2.2.8 | rihC [WP_012858696_1] | -
Ribokinase | ATP + D-Ribose → ADP + H+ + Alpha-D-Ribose 5-phosphate | cytosol | 2.7.1.15 | SMON_RS02845 [WP_012858589_1] or SMON_RS03445 [WP_012858695_1] | -
Ribose 5-phosphate phosphatase | H2O + Alpha-D-Ribose 5-phosphate → Phosphate + D-Ribose | cytosol | - | WP_041794146.1 | -
Alcohol dehydrogenase (methanol) | Methanol + NAD+ ⇌ Formaldehyde + H+ + NADH | cytosol | 1.1.1.244 | - | -
Alcohol dehydrogenase (butanol) | NAD+ + Butanol ⇌ Butanal + H+ + NADH | cytosol | 1.1.1, 1.1.1.- | adhE [WP_012859063_1] | -
Aldehyde dehydrogenase (butanal, NAD) | Butanal + H2O + NAD+ → Butyrate (n-C4:0) + 2 H+ + NADH | cytosol | - | SMON_RS04080 [WP_012858820_1] | -
Butyraldehyde:ferredoxin oxidoreductase | Butanal + H2O + Ferredoxin (oxidized form 4:2) ⇌ Butyrate (n-C4:0) + 3 H+ + Ferredoxin (reduced form 4:2) | cytosol | - | - | -
L-fucose isomerase | D Arabinose ⇌ D-Ribulose | cytosol | 5.3.1.3 | mutS [WP_012858066_1] | -
Arginine deiminase | L-Arginine + H2O → L-Citrulline + Ammonium | cytosol | 3.5.3.6 | arcA [WP_012858226_1] | -
L-ascorbate 6-phosphate lactonase | L-ascorbate-6-phosphate + H2O → 3-keto-L-gulonate-6-phosphate + H+ | cytosol | 3.1.1.- | ulaG [WP_012859318_1] | -
3-keto-L-gulonate 6-phosphate decarboxylase | 3-keto-L-gulonate-6-phosphate + H+ → CO2 + L-Xylulose 5-phosphate | cytosol | 4.1.1.85 | - | -
L-xylulose 5-phosphate 3-epimerase | L-Xylulose 5-phosphate → L-Ribulose 5-phosphate | cytosol | 5.1.3.22 | araD [WP_012859313_1] or SMON_RS06735 [WP_012859314_1] | -
L-ribulose-phosphate 4-epimerase | L-Ribulose 5-phosphate ⇌ D-Xylulose 5-phosphate | cytosol | 5.1.3.4 | araD [WP_012859313_1] | -
6-phospho-beta-glucosidase | H2O + 6pgg c → D-Glucose 6-phosphate + D-Glucose | cytosol | - | - | -
Phosphoglucomutase | D-Glucose 1-phosphate ⇌ D-Glucose 6-phosphate | cytosol | 5.4.2.5 | glmM [WP_012858616_1] | -
Cytidine hydrolase | Cytidine + H2O → Cytosine + D-Ribose | cytosol | 3.2.2.8 | rihC [WP_012858696_1] | -
Diacetylchitobiose-6-phosphate hydrolase | Diacetylchitobiose-6-phosphate + H2O → N-Acetyl-D-glucosamine + N-Acetyl-D-glucosamine 6-phosphate | cytosol | - | - | -
Deoxyribokinase | ATP + Deoxyribose → 2-Deoxy-D-ribose 5-phosphate + ADP + H+ | cytosol | 2.7.1.15 | SMON_RS02845 [WP_012858589_1] or SMON_RS03445 [WP_012858695_1] | -
Deoxyribose-phosphate aldolase | 2-Deoxy-D-ribose 5-phosphate → Acetaldehyde + Glyceraldehyde 3-phosphate | cytosol | 4.1.2.4 | deoC [WP_012858546_1] | -
Acetaldehyde:ferredoxin oxidoreductase | Acetaldehyde + H2O + Ferredoxin (oxidized form 4:2) → Acetate + 3 H+ + Ferredoxin (reduced form 4:2) | cytosol | - | - | -
Aldehyde dehydrogenase (acetaldehyde, NAD) | Acetaldehyde + H2O + NAD+ → Acetate + 2 H+ + NADH | cytosol | 1.2.1.5 | SMON_RS04080 [WP_012858820_1] | -
Tagatose-bisphosphate aldolase | D-Tagatose 1,6-biphosphate ⇌ Dihydroxyacetone phosphate + Glyceraldehyde 3-phosphate | cytosol | 4.1.2.40 | SMON_RS00695 [WP_012858189_1] | -
Glycerol-3-phosphate dehydrogenase (NADP) | Glycerol 3-phosphate + NADP+ ⇌ Dihydroxyacetone phosphate + H+ + NADPH | cytosol | 1.1.1.94 | SMON_RS02970 [WP_012858609_1] | -
Fructose-1-phosphate kinase | ATP + D-Fructose 1-phosphate → ADP + D-Fructose 1,6-bisphosphate + H+ | cytosol | 2.7.1.56 | pfkB [WP_012858162_1] | -
Glycerol-3-phosphatase | Glycerol 3-phosphate + H2O → Glycerol + Phosphate | cytosol | 3.1.3.21 | WP_041794146.1 | -
D-galactose 1-phosphatase | Alpha-D-Galactose 1-phosphate + H2O → D-Galactose + Phosphate | periplasm | 3.1.3.94 | SMON_RS06280 [WP_012859232_1] | -
L-galactonate oxidoreductase | L-Galactonate + NAD+ → H+ + NADH + D-Tagaturonate | cytosol | 1.1.1. | - | -
Glucuronate isomerase (D-galacturonate) | D-Galacturonate ⇌ D-Tagaturonate | cytosol | 5.3.1.12 | uxaC [WP_012859303_1] | -
A-galactosidase (melibiose) | H2O + Melibiose → D-Galactose + D-Glucose | cytosol | 3.2.1.22 | SMON_RS07100 [WP_012859380_1] | -
Galactokinase | ATP + D-Galactose ⇌ ADP + Alpha-D-Galactose 1-phosphate + H+ | cytosol | 2.7.1.6 | SMON_RS01635 [WP_012858361_1] | -
UDPglucose--hexose-1-phosphate uridylyltransferase | Alpha-D-Galactose 1-phosphate + UDPglucose ⇌ D-Glucose 1-phosphate + UDPgalactose | cytosol | 2.7.7.12 | - | -
UDPglucose 4-epimerase | UDPglucose ⇌ UDPgalactose | cytosol | 5.1.3.2 | galE [WP_012858363_1] | -
Glucuronate isomerase (D-glucuronate) | D-Glucuronate ⇌ D-Fructuronate | cytosol | 5.3.1.12 | uxaC [WP_012859303_1] | -
Mannonate oxidoreductase | D-Mannonate + NAD+ ⇌ D-Fructuronate + H+ + NADH | cytosol | 1.1.1.57 | - | -
Hexokinase (D-fructose:ATP) | ATP + D-Fructose → ADP + D-Fructose 6-phosphate + H+ | cytosol | 2.7.1.4 | - | -
L-idonate 5-dehydrogenase | 5-Dehydro-D-gluconate + H+ + NADH ⇌ L-Idonate + NAD+ | cytosol | 1.1.1.366 | - | -
Lactaldehyde dehydrogenase | H2O + L-Lactaldehyde + NAD+ → 2 H+ + L-Lactate + NADH | cytosol | 1.2.1.22 | SMON_RS04080 [WP_012858820_1] or adhE [WP_012859063_1] | -
Lacaldehyde reductase (S-propane-1,2-diol forming) | H+ + L-Lactaldehyde + NADH ⇌ (S)-Propane-1,2-diol + NAD+ | cytosol | 1.1.1.77 | - | -
D-mannonate hydrolyase | D-Mannonate → 2-Dehydro-3-deoxy-D-gluconate + H2O | cytosol | 4.2.1.8 | uxuA [WP_012859302_1] | -
2-dehydro-3-deoxygluconokinase | 2-Dehydro-3-deoxy-D-gluconate + ATP → 2-Dehydro-3-deoxy-D-gluconate 6-phosphate + ADP + H+ | cytosol | 2.7.1.45 | SMON_RS00575 [WP_012858166_1] | -
2-Oxobutanoate formate lyase | 2-Oxobutanoate + CoA → Formate + Propanoyl-CoA | cytosol | 2.3.1.54 | pflB [WP_012859068_1] or (pflA [WP_012858338_1] and pflB [WP_012859068_1]) | -
Phosphate acetyltransferase | Phosphate + Propanoyl-CoA → CoA + Propanoyl phosphate | cytosol | 2.3.1.8 | pta [WP_012858131_1] | -
Propionate kinase | ADP + Propanoyl phosphate ⇌ ATP + Propionate (n-C3:0) | cytosol | 2.7.2.15 | SMON_RS00375 [WP_012858132_1] or SMON_RS04065 [WP_012858817_1] | -
Acetate-CoA ligase (ADP-forming) | ATP + CoA + Propionate (n-C3:0) → ADP + Phosphate + Propanoyl-CoA | cytosol | 6.2.1.13 | - | -
Phosphofructokinase | ATP + D-Tagatose 6-phosphate → ADP + H+ + D-Tagatose 1,6-biphosphate | cytosol | 2.7.1.56 | pfkA [WP_012858451_1] | -
Phosphomannomutase | D-Mannose 1-phosphate ⇌ D-Mannose 6-phosphate | cytosol | 5.4.2.8 | SMON_RS07030 [WP_012859366_1] | -
Mannose 6-phosphate phosphatase | H2O + D-Mannose 6-phosphate → D-Mannose + Phosphate | cytosol | - | WP_041794146.1 | -
Hexokinase (D-mannose:ATP) | ATP + D-Mannose → ADP + H+ + D-Mannose 6-phosphate | cytosol | 2.7.1.7 | - | -
Uridine hydrolase | H2O + Uridine → D-Ribose + Uracil | cytosol | 3.2.2.3 | rihC [WP_012858696_1] | -
Amylomaltase (maltotriose) | Maltose + Maltotriose → D-Glucose + Maltotetraose | cytosol | 2.4.1.25 | malQ [WP_012858835_1] | -
Amylomaltase (maltotetraose) | Maltose + Maltotetraose → D-Glucose + Maltopentaose | cytosol | 2.4.1.25 | malQ [WP_012858835_1] | -
Amylomaltase (maltopentaose) | Maltose + Maltopentaose → D-Glucose + Maltohexaose | cytosol | 2.4.1.25 | malQ [WP_012858835_1] | -
Amylomaltase (maltohexaose) | Maltose + Maltohexaose → D-Glucose + Maltoheptaose | cytosol | 2.4.1.25 | malQ [WP_012858835_1] | -
Maltodextrin glucosidase (maltoheptaose) | H2O + Maltoheptaose → D-Glucose + Maltohexaose | cytosol | 3.2.1.20 | SMON_RS07100 [WP_012859380_1] or SMON_RS08645 [WP_080513405_1] | -
Maltodextrin glucosidase (maltohexaose) | H2O + Maltohexaose → D-Glucose + Maltopentaose | cytosol | 3.2.1.20 | SMON_RS07100 [WP_012859380_1] or SMON_RS08645 [WP_080513405_1] | -
Maltodextrin glucosidase (maltopentaose) | H2O + Maltopentaose → D-Glucose + Maltotetraose | cytosol | 3.2.1.74 | SMON_RS07100 [WP_012859380_1] or SMON_RS08645 [WP_080513405_1] | -
Maltodextrin glucosidase (maltotetraose) | H2O + Maltotetraose → D-Glucose + Maltotriose | cytosol | - | SMON_RS07100 [WP_012859380_1] or SMON_RS08645 [WP_080513405_1] | -
Maltodextrin glucosidase (maltotriose) | H2O + Maltotriose → D-Glucose + Maltose | cytosol | 3.2.1.20 | SMON_RS07100 [WP_012859380_1] or SMON_RS08645 [WP_080513405_1] | -

Genes: SMON_RS06650, WP_012858987.1, SMON_RS05310, rihC, nagA, adhE, SMON_RS04080, malQ, SMON_RS05320, mutS, arcA, ulaG, SMON_RS00575, SMON_RS02845, SMON_RS03445, deoC, pfkB, SMON_RS02970, WP_041794146.1, SMON_RS00730, nagB, SMON_RS06280, SMON_RS01635, SMON_RS07100, uxaC, SMON_RS06790, SMON_RS08645, uxuA, pflB, pflA, pfkA, glmM, SMON_RS07030, SMON_RS00375, SMON_RS04065, pta, araD, SMON_RS00695, galE, SMON_RS06735

Subsystem: Alternate Carbon Metabolism